Organism: Arachis hypogaea. Proteins placed by automatic annotation (unreviewed entries).

Sub-pathway: glutathione from L-cysteine and L-glutamate
Step 1 of 2: glutamate--cysteine ligase (EC 6.3.2.2). Genes: Ahy_B03g064103 (A0A444ZYQ5), Ahy_A03g012574 (A0A445DTR2)
  L-cysteine + L-glutamate + ATP = gamma-L-glutamyl-L-cysteine + ADP + phosphate + H(+) [RHEA:13285]
Step 2 of 2: glutathione synthase (EC 6.3.2.3). Genes: Ahy_B06g081108 (A0A444YK27), Ahy_A06g027428 (A0A445CNL4)
  gamma-L-glutamyl-L-cysteine + glycine + ATP = glutathione + ADP + phosphate + H(+) [RHEA:13557]

Not placed at a step:
Other members. Genes: Ahy_B06g081108 (A0A444YK61), Ahy_A03g012574 (A0A445DTW0)

Pathway: glutathione biosynthesis (sulfur metabolism) in Arachis hypogaea.
